7,8-dihydroneopterin triphosphate biosynthesis in Hydrotalea sandarakina

Class: Cofactor biosynthesis. Proteins placed by automatic annotation (unreviewed entries).

Sub-pathway: 7,8-dihydroneopterin triphosphate from GTP
Step 1 of 1: GTP cyclohydrolase I (EC 3.5.4.16). Genes: folE (LX80_02246, A0A2W7RRH2)
  GTP + H2O = 7,8-dihydroneopterin 3'-triphosphate + formate + H(+) [RHEA:17473]
